Organism: Trypanosoma brucei brucei TREU927. Proteins placed by automatic annotation (unreviewed entries).

Sub-pathway: acetoacetate from (S)-3-hydroxy-3-methylglutaryl-CoA
Step 1 of 1: hydroxymethylglutaryl-CoA lyase (EC 4.1.3.4). Genes: Tb04.1H19.1420 (D6XFK6)
  (3S)-3-hydroxy-3-methylglutaryl-CoA = acetoacetate + acetyl-CoA [RHEA:24404]

Pathway: (S)-3-hydroxy-3-methylglutaryl-CoA degradation (metabolic intermediate metabolism) in Trypanosoma brucei brucei TREU927.
